RNA > regulation of transcription > unclassified;RNA > regulation of transcription > C2H2 zinc finger family
Chlamydomonas reinhardtii, MapMan bin assignment (MapMan 3, JGI v5.5)

Parent bin: RNA > regulation of transcription > unclassified;RNA > regulation of transcription

Genes assigned to this bin (1):
- CHLRE_09g400100v5 (uncharacterized protein)
